Phytohormone action > strigolactone > biosynthesis > carotenoid isomerase (DWARF27)
Arabidopsis thaliana, MapMan bin assignment (PLAZA 5.0)

Identifier: 11.9.1.1
Parent bin: Phytohormone action > strigolactone > biosynthesis

Genes assigned to this bin (1):
- D27 (beta-carotene isomerase D27-like protein)
